FGR: predicted functional interactions
Reactome functional interaction network. Organism: Homo sapiens.

FGR has a predicted functional interaction (classifier score) with CD300A (0.88), CORO1A (0.89), ERBB2 (0.91), ERBB3 (0.91), ERBB4 (0.91), FERMT3 (0.89), FLT3 (0.90), HCK (0.93), HCLS1 (0.92), INPP5D (0.89), ITGB2 (0.89), LCP2 (0.90), LYN (0.91), PTPRC (0.91), SLAMF1 (0.88), SPI1 (0.88).